Cholesterol biosynthesis I

Organism: Chara braunii
Source: Plant Reactome R-CBA-1119559; GO: obsolete cholesterol biosynthetic process via lathosterol (GO:0033490)

Inferred computationally, by protein orthology, from the curated rice pathway; names of forms and residue numbers follow that pathway's proteins.

Part of: Fatty acid and lipid metabolism

Steps, following the curated links (steps without a link are placed after those that make their inputs):

Step 1: 4,4-dimethyl-5alpha-cholesta-8,24-dien-3-beta-ol+NAD(P)H+O2->4alpha-hydroxymethyl-4beta-methyl-5alpha-cholesta-8,24-dien-3beta-ol+NAD(P)++H2O
Equation: 4,4-dimethyl-5alpha-cholesta-8,24-dien-3-beta-ol + NAD(P)H + O2 => 4alpha-hydroxymethyl-4beta-methyl-5alpha-cholesta-8,24-dien-3beta-ol + NAD(P)+ + H2O
Compartment: cytosol
Where:
  NAD(P)H = any of NADH, NADPH
  NAD(P)+ = any of NAD+, NADP+
Followed by: step 2

Step 2: 4alpha-hydroxymethyl-4beta-methyl-5alpha-cholesta-8,24-dien-3beta-ol+NAD(P)H+O2->4alpha-formyl-4beta-methyl-5alpha-cholesta-8,24-dien-3beta-ol+NAD(P)++H2O
Equation: 4alpha-hydroxymethyl-4beta-methyl-5alpha-cholesta-8,24-dien-3beta-ol + O2 + NAD(P)H => 4alpha-formyl-4beta-methyl-5alpha-cholesta-8,24-dien-3beta-ol + NAD(P)+ + 2 H2O
Compartment: cytosol
Followed by: step 3

Step 3: 4alpha-formyl-4beta-methyl-5alpha-cholesta-8,24-dien-3beta-ol+NAD(P)H+O2->4alpha-carboxy-4beta-methyl-5alpha-cholesta-8,24-dien-3beta-ol+NAD(P)++H2O
Equation: 4alpha-formyl-4beta-methyl-5alpha-cholesta-8,24-dien-3beta-ol + NAD(P)H + O2 => 4alpha-carboxy-4beta-methyl-5alpha-cholesta-8,24-dien-3beta-ol + NAD(P)+ + H2O
Compartment: cytosol
Enzyme or catalyst: CBR_g12719, C-4 methylsterol oxidase activity (EC 1.14.18.9)

Step 4: 4-alpha-methyl zymosterol+NAD(P)H+O2->4alpha-hydroxymethyl-5alpha-cholesta-8,24-dien-3beta-ol+NAD(P)++H2O
Equation: 4-alpha-methyl zymosterol + NAD(P)H + O2 => 4alpha-hydroxymethyl-5alpha-cholesta-8,24-dien-3beta-ol + NAD(P)+ + H2O
Compartment: cytosol
Followed by: step 5

Step 5: 4alpha-hydroxymethyl-5alpha-cholesta-8,24-dien-3beta-ol+NAD(P)H+O2->4alpha-formyl-5alpha-cholesta-8,24-dien-3beta-ol+NAD(P)++H2O
Equation: 4alpha-hydroxymethyl-5alpha-cholesta-8,24-dien-3beta-ol + NAD(P)H + O2 => 4alpha-formyl-5alpha-cholesta-8,24-dien-3beta-ol + NAD(P)+ + 2 H2O
Compartment: cytosol
Followed by: step 6

Step 6: 4alpha-formyl-5alpha-cholesta-8,24-dien-3beta-ol+NAD(P)H+O2->4alpha-carboxy-5alpha-cholesta-8,24-dien-3beta-ol+NAD(P)++H2O
Equation: 4alpha-formyl-5alpha-cholesta-8,24-dien-3beta-ol + NAD(P)H + O2 => 4alpha-carboxy-5alpha-cholesta-8,24-dien-3beta-ol + NAD(P)+ + H2O
Compartment: cytosol

Step 7: Farnesyl-diphosphate farnesyltransferase
Equation: FAPP => PPi + PSQPP
Compartment: cytosol
Enzyme or catalyst: CBR_g25856, obsolete farnesyl-diphosphate farnesyltransferase activity (EC 2.5.1.21)
Where:
  FAPP = 2-trans,6-trans-farnesyl diphosphate(3-)
  PSQPP = presqualene diphosphate
Followed by: step 8

Step 8: presqualene diphosphate+NAD(P)H->squalene+NAD(P)++diphosphate
Equation: PSQPP + NAD(P)H => SQNE + NAD(P)+ + PPi
Compartment: cytosol
Enzyme or catalyst: CBR_g25856, obsolete farnesyl-diphosphate farnesyltransferase activity (EC 2.5.1.21)
Where:
  SQNE = squalene

Step 9: zymosterol->5alpha-cholesta-7,24-dien-3beta-ol
Equation: ZSOL => 5alpha-cholesta-7,24-dien-3beta-ol
Compartment: cytosol
Enzyme or catalyst: CBR_g55168, cholestenol delta-isomerase activity (EC 5.3.3.5)
Where:
  ZSOL = zymosterol

Participating genes (3): CBR_g12719, CBR_g25856, CBR_g55168